Cholesterol metabolism in Dictyocaulus viviparus

Class: Steroid metabolism. Proteins placed by automatic annotation (unreviewed entries).

Member: adrenodoxin-NADP(+) reductase (EC 1.18.1.6). Genes: DICVIV_03988 (A0A0D8Y152)
  2 reduced [adrenodoxin] + NADP(+) + H(+) = 2 oxidized [adrenodoxin] + NADPH [RHEA:42312]
